# Aminoacyl-tRNA biosynthesis - Vibrio cholerae O1 O395
KEGG pathway vcr00970
Organism: Vibrio cholerae O1 O395 (Prokaryotes > Bacteria > other Gammaproteobacteria > Vibrio)
The steps and any description are KEGG's general ones. This genome's genes are matched to them by orthology.
Class: Genetic Information Processing > Translation

[Reactions]
  L-Tyrosine => L-Tyrosyl-tRNA(Tyr). ATP + L-Tyrosine + tRNA(Tyr) <=> AMP + Diphosphate + L-Tyrosyl-tRNA(Tyr) (R02918, EC 6.1.1.1). Catalysed by tyrosyl-tRNA synthetase: tyrS-1 (VC395_0509), tyrS-2 (VC395_0648).
  L-Alanine => L-Alanyl-tRNA. ATP + L-Alanine + tRNA(Ala) <=> AMP + Diphosphate + L-Alanyl-tRNA (R03038, EC 6.1.1.7). Catalysed by alanyl-tRNA synthetase: alaS (VC395_0562), VC395_0781.
  L-Arginine => L-Arginyl-tRNA(Arg). ATP + L-Arginine + tRNA(Arg) <=> AMP + Diphosphate + L-Arginyl-tRNA(Arg) (R03646, EC 6.1.1.19). Catalysed by arginyl-tRNA synthetase: argS (VC395_2189).
  L-Asparagine => L-Asparaginyl-tRNA(Asn). ATP + L-Asparagine + tRNA(Asn) <=> AMP + Diphosphate + L-Asparaginyl-tRNA(Asn) (R03648, EC 6.1.1.22). Catalysed by asparaginyl-tRNA synthetase: asnS (VC395_1416).
  L-Cysteine => L-Cysteinyl-tRNA(Cys). ATP + L-Cysteine + tRNA(Cys) <=> AMP + Diphosphate + L-Cysteinyl-tRNA(Cys) (R03650, EC 6.1.1.16). Catalysed by cysteinyl-tRNA synthetase: cysS (VC395_1963).
  L-Glutamine => Glutaminyl-tRNA. ATP + L-Glutamine + tRNA(Gln) <=> AMP + Diphosphate + Glutaminyl-tRNA (R03652, EC 6.1.1.18). Catalysed by glutaminyl-tRNA synthetase: glnS (VC395_1012).
  Glycine => Glycyl-tRNA(Gly). ATP + Glycine + tRNA(Gly) <=> AMP + Diphosphate + Glycyl-tRNA(Gly) (R03654, EC 6.1.1.14). Catalysed by glycyl-tRNA synthetase alpha chain: glyQ (VC395_0159); glycyl-tRNA synthetase beta chain: glyS (VC395_0160).
  L-Histidine => L-Histidyl-tRNA(His). ATP + L-Histidine + tRNA(His) <=> AMP + Diphosphate + L-Histidyl-tRNA(His) (R03655, EC 6.1.1.21). Catalysed by histidyl-tRNA synthetase: hisS (VC395_0777).
  L-Isoleucine => L-Isoleucyl-tRNA(Ile). ATP + L-Isoleucine + tRNA(Ile) <=> AMP + Diphosphate + L-Isoleucyl-tRNA(Ile) (R03656, EC 6.1.1.5). Catalysed by isoleucyl-tRNA synthetase: ileS (VC395_0699).
  L-Leucine => L-Leucyl-tRNA. ATP + L-Leucine + tRNA(Leu) <=> AMP + Diphosphate + L-Leucyl-tRNA (R03657, EC 6.1.1.4). Catalysed by leucyl-tRNA synthetase: leuS (VC395_0971).
  L-Lysine => L-Lysyl-tRNA. ATP + L-Lysine + tRNA(Lys) <=> AMP + Diphosphate + L-Lysyl-tRNA (R03658, EC 6.1.1.6). Catalysed by lysyl-tRNA synthetase, class II: lysU (VC395_0681).
  L-Methionine => L-Methionyl-tRNA. ATP + L-Methionine + tRNA(Met) <=> AMP + Diphosphate + L-Methionyl-tRNA (R03659, EC 6.1.1.10). Catalysed by methionyl-tRNA synthetase: metG (VC395_1050).
  L-Methionyl-tRNA + 10-Formyltetrahydrofolate <=> Tetrahydrofolate + N-Formylmethionyl-tRNA (R03940, EC 2.1.2.9). Catalysed by methionyl-tRNA formyltransferase: fmt (VC395_0135).
  L-Phenylalanine => L-Phenylalanyl-tRNA(Phe). ATP + L-Phenylalanine + tRNA(Phe) <=> AMP + Diphosphate + L-Phenylalanyl-tRNA(Phe) (R03660, EC 6.1.1.20). Catalysed by phenylalanyl-tRNA synthetase alpha chain: pheS (VC395_1338); phenylalanyl-tRNA synthetase beta chain: pheT (VC395_1339).
  L-Proline => L-Prolyl-tRNA(Pro). ATP + L-Proline + tRNA(Pro) <=> AMP + Diphosphate + L-Prolyl-tRNA(Pro) (R03661, EC 6.1.1.15). Catalysed by prolyl-tRNA synthetase: proS (VC395_0891).
  L-Serine => L-Seryl-tRNA(Ser). ATP + L-Serine + tRNA(Ser) <=> AMP + Diphosphate + L-Seryl-tRNA(Ser) (R03662, EC 6.1.1.11). Catalysed by seryl-tRNA synthetase: serS (VC395_1125).
  L-Threonine => L-Threonyl-tRNA(Thr). ATP + L-Threonine + tRNA(Thr) <=> AMP + Diphosphate + L-Threonyl-tRNA(Thr) (R03663, EC 6.1.1.3). Catalysed by threonyl-tRNA synthetase: thrS (VC395_A0324).
  L-Tryptophan => L-Tryptophanyl-tRNA(Trp). ATP + L-Tryptophan + tRNA(Trp) <=> AMP + Diphosphate + L-Tryptophanyl-tRNA(Trp) (R03664, EC 6.1.1.2). Catalysed by tryptophanyl-tRNA synthetase: trpS (VC395_2736).
  L-Valine => L-Valyl-tRNA(Val). ATP + L-Valine + tRNA(Val) <=> AMP + Diphosphate + L-Valyl-tRNA(Val) (R03665, EC 6.1.1.9). Catalysed by valyl-tRNA synthetase: valS (VC395_2617).
  L-Aspartate => L-Aspartyl-tRNA(Asp). tRNA(Asp) + L-Aspartate + ATP <=> L-Aspartyl-tRNA(Asp) + Diphosphate + AMP (R05577, EC 6.1.1.12). Catalysed by aspartyl-tRNA synthetase: aspS (VC395_1232).
  L-Glutamate => L-Glutamyl-tRNA(Glu). tRNA(Glu) + L-Glutamate + ATP <=> L-Glutamyl-tRNA(Glu) + Diphosphate + AMP (R05578, EC 6.1.1.17). Catalysed by glutamyl-tRNA synthetase: gltX (VC395_2330).
  L-Serine => L-Seryl-tRNA(Sec). ATP + L-Serine + tRNA(Sec) <=> AMP + Diphosphate + L-Seryl-tRNA(Sec) (R08218, EC 6.1.1.11). Catalysed by seryl-tRNA synthetase: serS.

[Other genes on the map]
  VC395_tRNAALA1: tRNA-Ala [K14218]
  VC395_tRNAALA2: tRNA-Ala [K14218]
  VC395_tRNAALA3: tRNA-Ala [K14218]
  VC395_tRNAALA4: tRNA-Ala [K14218]
  VC395_tRNAALA5: tRNA-Ala [K14218]
  VC395_tRNAARG1: tRNA-Arg [K14219]
  VC395_tRNAARG2: tRNA-Arg [K14219]
  VC395_tRNAARG3: tRNA-Arg [K14219]
  VC395_tRNAARG4: tRNA-Arg [K14219]
  VC395_tRNAARG5: tRNA-Arg [K14219]
  VC395_tRNAARG6: tRNA-Arg [K14219]
  VC395_tRNAARG7: tRNA-Arg [K14219]
  VC395_tRNAARG8: tRNA-Arg [K14219]
  VC395_tRNAASN1: tRNA-Asn [K14220]
  VC395_tRNAASN2: tRNA-Asn [K14220]
  VC395_tRNAASN3: tRNA-Asn [K14220]
  VC395_tRNAASN4: tRNA-Asn [K14220]
  VC395_tRNAASP1: tRNA-Asp [K14221]
  VC395_tRNAASP2: tRNA-Asp [K14221]
  VC395_tRNAASP3: tRNA-Asp [K14221]
  VC395_tRNAASP4: tRNA-Asp [K14221]
  VC395_tRNAASP5: tRNA-Asp [K14221]
  VC395_AtRNACYS1: tRNA-Cys [K14222]
  VC395_AtRNACYS2: tRNA-Cys [K14222]
  VC395_tRNACYS1: tRNA-Cys [K14222]
  VC395_tRNAGLN1: tRNA-Gln [K14223]
  VC395_tRNAGLN2: tRNA-Gln [K14223]
  VC395_tRNAGLN3: tRNA-Gln [K14223]
  VC395_tRNAGLN4: tRNA-Gln [K14223]
  VC395_tRNAGLU1: tRNA-Glu [K14224]
  VC395_tRNAGLU2: tRNA-Glu [K14224]
  VC395_tRNAGLU3: tRNA-Glu [K14224]
  VC395_tRNAGLU4: tRNA-Glu [K14224]
  VC395_AtRNAGLY: tRNA-Gly [K14225]
  VC395_tRNAGLY1: tRNA-Gly [K14225]
  VC395_tRNAGLY2: tRNA-Gly [K14225]
  VC395_tRNAGLY3: tRNA-Gly [K14225]
  VC395_tRNAGLY4: tRNA-Gly [K14225]
  VC395_tRNAGLY5: tRNA-Gly [K14225]
  VC395_tRNAGLY6: tRNA-Gly [K14225]
  VC395_tRNAGLY7: tRNA-Gly [K14225]
  VC395_tRNAHIS1: tRNA-His [K14226]
  VC395_tRNAHIS2: tRNA-His [K14226]
  VC395_tRNAILE1: tRNA-Ile [K14227]
  VC395_tRNAILE2: tRNA-Ile [K14227]
  VC395_tRNAILE3: tRNA-Ile [K14227]
  VC395_AtRNALEU: tRNA-Leu [K14228]
  VC395_tRNALEU1: tRNA-Leu [K14228]
  VC395_tRNALEU10: tRNA-Leu [K14228]
  VC395_tRNALEU2: tRNA-Leu [K14228]
  VC395_tRNALEU3: tRNA-Leu [K14228]
  VC395_tRNALEU4: tRNA-Leu [K14228]
  VC395_tRNALEU5: tRNA-Leu [K14228]
  VC395_tRNALEU6: tRNA-Leu [K14228]
  VC395_tRNALEU7: tRNA-Leu [K14228]
  VC395_tRNALEU8: tRNA-Leu [K14228]
  VC395_tRNALEU9: tRNA-Leu [K14228]
  VC395_tRNALYS1: tRNA-Lys [K14229]
  VC395_tRNALYS2: tRNA-Lys [K14229]
  VC395_tRNAMET1: tRNA-Met [K14230]
  VC395_tRNAMET2: tRNA-Met [K14230]
  VC395_tRNAMET3: tRNA-Met [K14230]
  VC395_tRNAMET4: tRNA-Met [K14230]
  VC395_tRNAMET5: tRNA-Met [K14230]
  VC395_tRNAMET6: tRNA-Met [K14230]
  VC395_tRNAMET7: tRNA-Met [K14230]
  VC395_tRNAMET8: tRNA-Met [K14230]
  VC395_tRNAMET9: tRNA-Met [K14230]
  VC395_tRNAPHE1: tRNA-Phe [K14231]
  VC395_tRNAPHE2: tRNA-Phe [K14231]
  VC395_tRNAPHE3: tRNA-Phe [K14231]
  VC395_tRNAPRO1: tRNA-Pro [K14232]
  VC395_tRNAPRO2: tRNA-Pro [K14232]
  VC395_tRNAPRO3: tRNA-Pro [K14232]
  VC395_tRNAPRO4: tRNA-Pro [K14232]
  VC395_tRNASER1: tRNA-Ser [K14233]
  VC395_tRNASER2: tRNA-Ser [K14233]
  VC395_tRNASER3: tRNA-Ser [K14233]
  VC395_tRNASER4: tRNA-Ser [K14233]
  VC395_tRNASER5: tRNA-Ser [K14233]
  VC395_tRNATHR1: tRNA-Thr [K14234]
  VC395_tRNATHR2: tRNA-Thr [K14234]
  VC395_tRNATHR3: tRNA-Thr [K14234]
  VC395_tRNATHR4: tRNA-Thr [K14234]
  VC395_tRNATHR5: tRNA-Thr [K14234]
  VC395_tRNATHR6: tRNA-Thr [K14234]
  VC395_tRNATRP1: tRNA-Trp [K14235]
  VC395_tRNATYR1: tRNA-Tyr [K14236]
  VC395_tRNATYR2: tRNA-Tyr [K14236]
  VC395_tRNATYR3: tRNA-Tyr [K14236]
  VC395_tRNATYR4: tRNA-Tyr [K14236]
  VC395_tRNATYR5: tRNA-Tyr [K14236]
  VC395_tRNAVAL1: tRNA-Val [K14237]
  VC395_tRNAVAL2: tRNA-Val [K14237]
  VC395_tRNAVAL3: tRNA-Val [K14237]
  VC395_tRNAVAL4: tRNA-Val [K14237]
